# Xylene degradation - Kyrpidia spormannii
KEGG pathway kyr00622
Organism: Kyrpidia spormannii (Prokaryotes > Bacteria > Bacilli > Kyrpidia)
Genes are placed on KEGG's reference pathway by orthology. The organism may not use every step.
Class: Metabolism > Xenobiotics biodegradation and metabolism

Catechol meta-cleavage, catechol => acetyl-CoA / 4-methylcatechol => propanoyl-CoA (module M00569, complete in this genome)
Step 1: Catechol => 2-Hydroxymuconate semialdehyde. Catechol + Oxygen <=> 2-Hydroxymuconate semialdehyde (R00816, EC 1.13.11.2). Catalysed by catechol 2,3-dioxygenase: CVV65_03265, CVV65_10370, CVV65_10630, CVV65_11350.
Step 2: 2-Hydroxymuconate semialdehyde => 2-Hydroxymuconate. 2-Hydroxymuconate semialdehyde + NAD+ + H2O <=> 2-Hydroxymuconate + NADH + H+ (R02762, EC 1.2.1.85). Catalysed by aminomuconate-semialdehyde/2-hydroxymuconate-6-semialdehyde dehydrogenase: CVV65_10360, CVV65_11305.
Step 3: 2-Hydroxymuconate <=> gamma-Oxalocrotonate (R03966, EC 5.3.2.6). Catalysed by 4-oxalocrotonate tautomerase: CVV65_10335, CVV65_11280.
Step 4: gamma-Oxalocrotonate => 2-Hydroxy-2,4-pentadienoate. gamma-Oxalocrotonate <=> 2-Hydroxy-2,4-pentadienoate + CO2 (R02602, EC 4.1.1.77). Catalysed by 2-oxo-3-hexenedioate decarboxylase: CVV65_10340, CVV65_11285.
* Alternative to steps 2-4: 2-Hydroxymuconate semialdehyde => 2-Hydroxy-2,4-pentadienoate. 2-Hydroxy-2,4-pentadienoate + Formate <=> 2-Hydroxymuconate semialdehyde + H2O (R02604, EC 3.7.1.9). Catalysed by 2-hydroxymuconate-semialdehyde hydrolase: CVV65_11320.
Step 5: 2-Hydroxy-2,4-pentadienoate => 4-Hydroxy-2-oxopentanoate. 2-Hydroxy-2,4-pentadienoate + H2O <=> 4-Hydroxy-2-oxopentanoate (R02601, EC 4.2.1.80). Catalysed by 2-keto-4-pentenoate hydratase: CVV65_10355, CVV65_11300.
Step 6: 4-Hydroxy-2-oxopentanoate => Pyruvate + Acetaldehyde. Acetaldehyde + Pyruvate <=> 4-Hydroxy-2-oxopentanoate (R00750, EC 4.1.3.39). Catalysed by 4-hydroxy-2-oxovalerate/4-hydroxy-2-oxohexanoate aldolase: dmpG (CVV65_10345), dmpG (CVV65_11290).
Step 7: Acetaldehyde <=> Acetyl-CoA. Acetaldehyde + CoA + NAD+ <=> Acetyl-CoA + NADH + H+ (R00228, EC 1.2.1.10). Catalysed by acetaldehyde dehydrogenase: CVV65_10350, CVV65_11295.
Step 8: New starting compound: 4-Methylcatechol => 2-Hydroxy-5-methyl-cis,cis-muconic semialdehyde. 4-Methylcatechol + Oxygen <=> 2-Hydroxy-5-methyl-cis,cis-muconic semialdehyde (R05295, EC 1.13.11.2). Catalysed by catechol 2,3-dioxygenase: CVV65_03265, CVV65_10370, CVV65_10630, CVV65_11350.
Step 9: 2-Hydroxy-5-methyl-cis,cis-muconic semialdehyde => 2-Hydroxy-5-methyl-cis,cis-muconate. 2-Hydroxy-5-methyl-cis,cis-muconic semialdehyde + NAD+ + H2O <=> 2-Hydroxy-5-methyl-cis,cis-muconate + NADH + H+ (R05353, EC 1.2.1.85). Catalysed by aminomuconate-semialdehyde/2-hydroxymuconate-6-semialdehyde dehydrogenase: CVV65_10360, CVV65_11305.
Step 10: 2-Hydroxy-5-methyl-cis,cis-muconate <=> 2-Oxo-5-methyl-cis-muconate (R05389, EC 5.3.2.6). Catalysed by 4-oxalocrotonate tautomerase: CVV65_10335, CVV65_11280.
Step 11: 2-Oxo-5-methyl-cis-muconate => 2-Hydroxy-cis-hex-2,4-dienoate. 2-Oxo-5-methyl-cis-muconate <=> 2-Hydroxy-cis-hex-2,4-dienoate + CO2 (R05374, EC 4.1.1.77). Catalysed by 2-oxo-3-hexenedioate decarboxylase: CVV65_10340, CVV65_11285.
* Alternative to steps 9-11: 2-Hydroxy-5-methyl-cis,cis-muconic semialdehyde => 2-Hydroxy-cis-hex-2,4-dienoate. 2-Hydroxy-5-methyl-cis,cis-muconic semialdehyde + H2O <=> Formate + 2-Hydroxy-cis-hex-2,4-dienoate (R05865, EC 3.7.1.9). Catalysed by 2-hydroxymuconate-semialdehyde hydrolase: CVV65_11320.
Step 12: 2-Hydroxy-cis-hex-2,4-dienoate => 4-Hydroxy-2-oxohexanoic acid. Reaction R05864. No gene is listed for this step.
Step 13: 4-Hydroxy-2-oxohexanoic acid => Pyruvate + Propanal. Propanal + Pyruvate <=> 4-Hydroxy-2-oxohexanoic acid (R05298, EC 4.1.3.43). Catalysed by 4-hydroxy-2-oxovalerate/4-hydroxy-2-oxohexanoate aldolase: dmpG.
Step 14: Propanal <=> Propanoyl-CoA. Reaction R09097. No gene is listed for this step.

Further reactions
* 2,3-Dihydroxytoluene => 2-Hydroxy-6-keto-2,4-heptadienoate. 2,3-Dihydroxytoluene + Oxygen <=> 2-Hydroxy-6-keto-2,4-heptadienoate (R04089, EC 1.13.11.2). Catalysed by catechol 2,3-dioxygenase: CVV65_03265, CVV65_10370, CVV65_10630, CVV65_11350.

Modules complete in this genome
* Catechol meta-cleavage, catechol => acetyl-CoA / 4-methylcatechol => propanoyl-CoA (M00569)
